Tetrahydrofolate interconversion in Pseudothermotoga hypogea DSM 11164 = NBRC 106472

Class: One-carbon metabolism. Proteins placed by automatic annotation (unreviewed entries).

Member: glycine hydroxymethyltransferase (EC 2.1.2.1). Genes: glyA (AJ81_10505, A0A0X1KT92)
  (6R)-5,10-methylene-5,6,7,8-tetrahydrofolate + glycine + H2O = (6S)-5,6,7,8-tetrahydrofolate + L-serine [RHEA:15481]
Member: methylenetetrahydrofolate reductase (NADH) (EC 1.5.1.54); methylenetetrahydrofolate reductase [NAD(P)H] (EC 1.5.1.20). Genes: AJ81_01645 (A0A0X1KP89)
  (6S)-5-methyl-5,6,7,8-tetrahydrofolate + NAD(+) = (6R)-5,10-methylene-5,6,7,8-tetrahydrofolate + NADH + H(+) [RHEA:19821]
Member: formate--tetrahydrofolate ligase (EC 6.3.4.3). Genes: fhs (AJ81_08360, A0A0X1KSI7)
  (6S)-5,6,7,8-tetrahydrofolate + formate + ATP = (6R)-10-formyltetrahydrofolate + ADP + phosphate [RHEA:20221]
Member: methenyltetrahydrofolate cyclohydrolase (EC 3.5.4.9); methylenetetrahydrofolate dehydrogenase (NADP(+)) (EC 1.5.1.5). Genes: folD (AJ81_08365, A0A0X1KSL6)
  (6R)-5,10-methenyltetrahydrofolate + H2O = (6R)-10-formyltetrahydrofolate + H(+) [RHEA:23700]
  (6R)-5,10-methylene-5,6,7,8-tetrahydrofolate + NADP(+) = (6R)-5,10-methenyltetrahydrofolate + NADPH [RHEA:22812]
